Propanoate metabolism - Borreliella americana
KEGG pathway bame00640
Organism: Borreliella americana (Prokaryotes > Bacteria > Spirochaetota > Borreliella)
The steps and any description are KEGG's general ones. This genome's genes are matched to them by orthology.
Class: Metabolism > Carbohydrate metabolism

Reactions:
  Propanoyl phosphate <=> Propanoyl-CoA. Propanoyl-CoA + Orthophosphate <=> Propanoyl phosphate + CoA (R00921, EC 2.3.1.8). Catalysed by phosphate acetyltransferase: pta (QIA01_02930).
  Propanoate <=> Propanoyl phosphate. ATP + Propanoate <=> ADP + Propanoyl phosphate (R01353, EC 2.7.2.1). Catalysed by acetate kinase: QIA01_03120.
  2-Hydroxybutanoic acid <=> 2-Oxobutanoate. 2-Hydroxybutanoic acid + NAD+ <=> 2-Oxobutanoate + NADH + H+ (R01000, EC 1.1.1.27). Catalysed by L-lactate dehydrogenase: QIA01_00425.
  Glycerone phosphate => Methylglyoxal. Glycerone phosphate <=> Methylglyoxal + Orthophosphate (R01016, EC 4.2.3.3). Catalysed by methylglyoxal synthase: mgsA (QIA01_01775).
